Organism: Leisingera methylohalidivorans DSM 14336 MB2, genome GCF_000511355.1 (Alphaproteobacteria); 21 of 21 orthologous groups of one pathway present.

- RpsA, Ribosomal protein S1 (COG0539): METH_RS15475 (WP_044008453.1, 559 aa)
- RpsB, Ribosomal protein S2 (COG0052): METH_RS08425 (WP_044008364.1, 258 aa)
- RpsC, Ribosomal protein S3 (COG0092): METH_RS01050 (WP_044008297.1, 236 aa)
- RpsD, Ribosomal protein S4 or related protein (COG0522): METH_RS04460 (WP_024089222.1, 206 aa)
- RpsE, Ribosomal protein S5 (COG0098): METH_RS01120 (WP_024088553.1, 189 aa)
- RpsF, Ribosomal protein S6 (COG0360): METH_RS09065 (WP_024090147.1, 117 aa)
- RpsG, Ribosomal protein S7 (COG0049): METH_RS00985 (WP_024088529.1, 156 aa)
- RpsH, Ribosomal protein S8 (COG0096): METH_RS01105 (WP_024088550.1, 130 aa)
- RpsI, Ribosomal protein S9 (COG0103): METH_RS09610 (WP_024090264.1, 161 aa)
- RpsJ, Ribosomal protein S10 (COG0051): METH_RS01000 (WP_019298501.1, 104 aa)
- RpsK, Ribosomal protein S11 (COG0100): METH_RS01160 (WP_024088561.1, 129 aa)
- RpsL, Ribosomal protein S12 (COG0048): METH_RS00980 (WP_005621086.1, 123 aa)
- RpsM, Ribosomal protein S13 (COG0099): METH_RS01155 (WP_024088560.1, 122 aa)
- RpsN, Ribosomal protein S14 (COG0199): METH_RS01100 (WP_024088549.1, 101 aa)
- RpsO, Ribosomal protein S15P/S13E (COG0184): METH_RS00130 (WP_024088374.1, 89 aa)
- RpsP, Ribosomal protein S16 (COG0228): METH_RS00485 (WP_024088433.1, 122 aa)
- RpsQ, Ribosomal protein S17 (COG0186): METH_RS01080 (WP_024088546.1, 76 aa)
- RpsR, Ribosomal protein S18 (COG0238): METH_RS09070 (WP_005982441.1, 75 aa)
- RpsS, Ribosomal protein S19 (COG0185): METH_RS01040 (WP_024088539.1, 92 aa)
- RpsT, Ribosomal protein S20 (COG0268): METH_RS20190 (WP_024092334.1, 87 aa)
- RpsU, Ribosomal protein S21 (COG0828): METH_RS02445 (WP_024088814.1, 68 aa)

Pathway or system: Ribosome 30S subunit.
